A KEGG organism pathway
Organism: Lacticaseibacillus huelsenbergensis (Prokaryotes > Bacteria > Bacilli > Lacticaseibacillus)
Genes are placed on KEGG's reference pathway by orthology. The organism may not use every step.
Only part of this genome's gene assignments is listed here.

[Reactions]
  dTDP-glucose => dTDP-4-oxo-6-deoxy-D-glucose. dTDP-glucose <=> dTDP-4-oxo-6-deoxy-D-glucose + H2O (R06513, EC 4.2.1.46). Catalysed by dTDP-glucose 4,6-dehydratase: rfbB (LHUE1_000161).
  D-Glucose => D-Glucose 6-phosphate. ATP + D-Glucose <=> ADP + D-Glucose 6-phosphate (R00299, EC 2.7.1.2). Catalysed by glucokinase: LHUE1_002695.

Name of this pathway: Streptomycin biosynthesis - Lacticaseibacillus huelsenbergensis
KEGG pathway lhn00521
Class: Metabolism > Biosynthesis of other secondary metabolites
